A KEGG organism pathway
Organism: Marinomonas rhizomae (Prokaryotes > Bacteria > other Gammaproteobacteria > Marinomonas)
Projected from a reference pathway through KEGG orthologs, so not all of it need apply to this organism.
Only part of this genome's gene assignments is listed here.

## Reactions
* 7-Methyl-3-oxo-6-octenoyl-CoA => 5-Methylhex-4-enoyl-CoA. 7-Methyl-3-oxo-6-octenoyl-CoA + CoA <=> 5-Methylhex-4-enoyl-CoA + Acetyl-CoA (R08091, EC 2.3.1.16). Catalysed by acetyl-CoA acyltransferase: fadA (KDW99_13295).
* (2E)-5-Methylhexa-2,4-dienoyl-CoA => 3-Hydroxy-5-methylhex-4-enoyl-CoA. (2E)-5-Methylhexa-2,4-dienoyl-CoA + H2O <=> 3-Hydroxy-5-methylhex-4-enoyl-CoA (R08093, EC 4.2.1.17). Catalysed by 3-hydroxyacyl-CoA dehydrogenase / enoyl-CoA hydratase / 3-hydroxybutyryl-CoA epimerase / enoyl-CoA isomerase: fadB (KDW99_13300).
* 3-Hydroxy-5-methylhex-4-enoyl-CoA => 5-Methyl-3-oxo-4-hexenoyl-CoA. 3-Hydroxy-5-methylhex-4-enoyl-CoA + NAD+ <=> 5-Methyl-3-oxo-4-hexenoyl-CoA + NADH + H+ (R08094, EC 1.1.1.35). Catalysed by 3-hydroxyacyl-CoA dehydrogenase / enoyl-CoA hydratase / 3-hydroxybutyryl-CoA epimerase / enoyl-CoA isomerase: fadB.
* 5-Methyl-3-oxo-4-hexenoyl-CoA => 3-Methylcrotonyl-CoA. 5-Methyl-3-oxo-4-hexenoyl-CoA + CoA <=> 3-Methylcrotonyl-CoA + Acetyl-CoA (R08095, EC 2.3.1.16). Catalysed by acetyl-CoA acyltransferase: fadA.
* cis-2-Methyl-5-isopropylhexa-2,5-dienoyl-CoA => 3-Hydroxy-2,6-dimethyl-5-methylene-heptanoyl-CoA. cis-2-Methyl-5-isopropylhexa-2,5-dienoyl-CoA + H2O <=> 3-Hydroxy-2,6-dimethyl-5-methylene-heptanoyl-CoA (R06411, EC 4.2.1.17). Catalysed by 3-hydroxyacyl-CoA dehydrogenase / enoyl-CoA hydratase / 3-hydroxybutyryl-CoA epimerase / enoyl-CoA isomerase: fadB.
* trans-2-Methyl-5-isopropylhexa-2,5-dienoyl-CoA => 3-Hydroxy-2,6-dimethyl-5-methylene-heptanoyl-CoA. trans-2-Methyl-5-isopropylhexa-2,5-dienoyl-CoA + H2O <=> 3-Hydroxy-2,6-dimethyl-5-methylene-heptanoyl-CoA (R06412, EC 4.2.1.17). Catalysed by 3-hydroxyacyl-CoA dehydrogenase / enoyl-CoA hydratase / 3-hydroxybutyryl-CoA epimerase / enoyl-CoA isomerase: fadB.

This pathway is Pinene, camphor and geraniol degradation - Marinomonas rhizomae.
KEGG pathway mrhi00907
Class: Metabolism > Metabolism of terpenoids and polyketides
